XMP biosynthesis via de novo pathway in Lentzea jiangxiensis

Class: Purine metabolism. Proteins placed by automatic annotation (unreviewed entries).

Sub-pathway: XMP from IMP
Step 1 of 1: IMP dehydrogenase (EC 1.1.1.205). Genes: guaB (SAMN05421507_101319, A0A1H0ECL1)
  IMP + NAD(+) + H2O = XMP + NADH + H(+) [RHEA:11708]
